# Cc02_g14250 targets

Organism: Coffea canephora
Source: PlantRegMap
Method: promoter scan with the factor's binding motif, no further support

Genes with the motif in their promoter (1810):
Cc05_g07630, Cc02_g25580, Cc05_g11480, Cc04_g04490, Cc04_g10330, Cc10_g14020, Cc02_g00340, Cc06_g09000, Cc05_g07590, Cc07_g13470, Cc05_g10330, Cc02_g22690, Cc01_g17080, Cc01_g00800, Cc02_g18310, Cc02_g02050, Cc10_g04110, Cc11_g00070, Cc01_g19380, Cc07_g14520, Cc06_g16030, Cc04_g17260, Cc03_g00280, Cc10_g15060, Cc02_g32320,
Cc10_g03580, Cc05_g16250, Cc06_g04200, Cc01_g03210, Cc11_g03360, Cc04_g00480, Cc02_g27070, Cc02_g06500, Cc06_g22950, Cc07_g02340, Cc03_g07280, Cc04_g08450, Cc10_g15530, Cc02_g33250, Cc01_g10000, Cc06_g01660, Cc07_g08080, Cc07_g02110, Cc03_g02040, Cc06_g10760, Cc01_g11060, Cc05_g05590, Cc01_g04190, Cc07_g14560, Cc02_g04770,
Cc00_g24850, Cc10_g01390, Cc07_g08770, Cc02_g30650, Cc06_g01950, Cc10_g10800, Cc09_g09400, Cc02_g00660, Cc08_g09600, Cc05_g15940, Cc04_g07180, Cc04_g05820, Cc06_g00840, Cc00_g08000, Cc11_g12750, Cc02_g33300, Cc02_g22140, Cc00_g14980, Cc02_g02540, Cc11_g02720, Cc10_g07100, Cc04_g01540, Cc03_g07460, Cc02_g26570, Cc02_g03500,
Cc02_g07950, Cc02_g02040, Cc11_g03980, Cc00_g27500, Cc03_g16200, Cc10_g05410, Cc10_g00390, Cc01_g18750, Cc03_g01370, Cc02_g09260, Cc02_g01700, Cc02_g05170, Cc01_g21160, Cc01_g09980, Cc00_g14950, Cc09_g03430, Cc02_g23450, Cc05_g01820, Cc06_g19430, Cc00_g15120, Cc02_g18850, Cc00_g24770, Cc00_g00280, Cc03_g11390, Cc07_g11200,
Cc02_g19660, Cc03_g09140, Cc06_g15530, Cc07_g04420, Cc02_g38570, Cc07_g11120, Cc01_g06630, Cc06_g01570, Cc00_g34690, Cc11_g03550, Cc06_g07350, Cc07_g05880, Cc00_g07050, Cc03_g04510, Cc03_g01380, Cc04_g13560, Cc10_g15970, Cc00_g23720, Cc04_g16880, Cc11_g10250, Cc07_g20430, Cc00_g04360, Cc00_g23590, Cc02_g33600, Cc06_g12210,
Cc07_g10960, Cc05_g15510, Cc11_g13520, Cc03_g05600, Cc00_g12280, Cc03_g11180, Cc00_g31890, Cc01_g00250, Cc11_g01240, Cc02_g10680, Cc02_g35520, Cc02_g22990, Cc02_g37320, Cc07_g09280, Cc01_g06090, Cc01_g03710, Cc01_g16550, Cc02_g01250, Cc03_g00060, Cc02_g17590, Cc00_g15600, Cc08_g14690, Cc09_g08650, Cc08_g03010, Cc06_g13180,
Cc05_g11380, Cc02_g09310, Cc02_g07990, Cc05_g15930, Cc02_g12190, Cc01_g08530, Cc04_g02010, Cc00_g11700, Cc04_g03380, Cc03_g04640, Cc02_g37630, Cc01_g13230, Cc05_g16240, Cc10_g04710, Cc01_g06760, Cc02_g21570, Cc09_g07890, Cc02_g29740, Cc04_g06030, Cc01_g21590, Cc10_g06440, Cc00_g09720, Cc06_g18630, Cc07_g05250, Cc06_g02790,
Cc00_g13760, Cc06_g11120, Cc01_g17220, Cc02_g17860, Cc08_g06240, Cc07_g20190, Cc04_g16010, Cc06_g07760, Cc02_g13040, Cc07_g13260, Cc08_g00530, Cc10_g13540, Cc11_g03850, Cc02_g36910, Cc05_g05240, Cc11_g12760, Cc02_g12710, Cc10_g07340, Cc06_g08870, Cc02_g08350, Cc10_g09990, Cc06_g06380, Cc00_g32520, Cc07_g10790, Cc02_g11530,
Cc06_g04390, Cc08_g11250, Cc00_g22020, Cc01_g13520, Cc01_g18840, Cc11_g05860, Cc06_g21090, Cc04_g15200, Cc07_g01160, Cc09_g07990, Cc02_g39270, Cc02_g15810, Cc02_g18550, Cc07_g12200, Cc00_g19280, Cc02_g02030, Cc08_g16970, Cc02_g21890, Cc02_g33870, Cc04_g08460, Cc08_g16170, Cc00_g16450, Cc10_g10430, Cc00_g10620, Cc02_g30250,
Cc02_g17330, Cc04_g01530, Cc07_g00980, Cc03_g02750, Cc11_g16140, Cc02_g11230, Cc07_g02490, Cc07_g00420, Cc02_g11180, Cc08_g06510, Cc02_g25760, Cc06_g09170, Cc00_g30870, Cc05_g11320, Cc09_g05480, Cc06_g06310, Cc04_g13510, Cc06_g16640, Cc06_g05950, Cc02_g23560, Cc05_g11520, Cc03_g00080, Cc10_g06610, Cc02_g00310, Cc06_g05430,
Cc11_g08170, Cc02_g24190, Cc09_g09590, Cc09_g01000, Cc06_g03670, Cc00_g27110, Cc08_g00440, Cc08_g14420, Cc03_g14610, Cc10_g09680, Cc00_g10990, Cc11_g03040, Cc01_g04020, Cc05_g13220, Cc00_g13720, Cc03_g00290, Cc08_g05250, Cc00_g16630, Cc04_g15430, Cc06_g09530, Cc03_g00180, Cc03_g11000, Cc09_g07100, Cc00_g23430, Cc06_g06320,
Cc06_g10590, Cc11_g09940, Cc06_g17850, Cc01_g06160, Cc06_g05200, Cc06_g13060, Cc10_g03110, Cc05_g03090, Cc00_g08360, Cc07_g15900, Cc06_g11460, Cc06_g07050, Cc07_g12960, Cc05_g15870, Cc03_g10120, Cc07_g13140, Cc03_g06740, Cc02_g13470, Cc06_g01870, Cc01_g19360, Cc02_g10700, Cc08_g10210, Cc07_g13490, Cc05_g13310, Cc06_g21620,
Cc10_g00470, Cc03_g03360, Cc10_g13770, Cc00_g21950, Cc10_g05700, Cc02_g32810, Cc01_g06590, Cc02_g33110, Cc04_g07720, Cc02_g16020, Cc11_g12160, Cc08_g14170, Cc01_g17750, Cc11_g16670, Cc05_g01880, Cc04_g10550, Cc01_g21820, Cc06_g03160, Cc04_g03440, Cc01_g06610, Cc04_g16210, Cc04_g04500, Cc01_g06110, Cc07_g12270, Cc02_g28150,
Cc01_g16240, Cc03_g12540, Cc08_g07260, Cc07_g20990, Cc00_g28260, Cc06_g00980, Cc01_g15950, Cc02_g36810, Cc07_g01930, Cc06_g22380, Cc07_g07600, Cc05_g01840, Cc01_g09050, Cc02_g13370, Cc11_g01670, Cc01_g01650, Cc05_g09450, Cc06_g13030, Cc06_g08640, Cc11_g16420, Cc11_g00030, Cc05_g15450, Cc00_g25970, Cc09_g04000, Cc01_g20360,
Cc06_g09470, Cc08_g02520, Cc03_g15820, Cc02_g00760, Cc10_g06480, Cc02_g28820, Cc00_g06790, Cc01_g16270, Cc01_g00160, Cc00_g17190, Cc11_g15600, Cc11_g14910, Cc11_g14250, Cc01_g14820, Cc02_g21560, Cc08_g09560, Cc08_g14070, Cc08_g07610, Cc02_g25590, Cc01_g16810, Cc02_g13750, Cc01_g03700, Cc02_g36590, Cc06_g03570, Cc11_g13320,
Cc02_g10240, Cc01_g17880, Cc08_g00860, Cc01_g09650, Cc01_g20120, Cc01_g21610, Cc05_g14760, Cc04_g04890, Cc04_g10820, Cc05_g11450, Cc06_g03310, Cc04_g14490, Cc03_g01580, Cc02_g16260, Cc02_g18060, Cc09_g04610, Cc06_g08440, Cc02_g35670, Cc02_g07000, Cc05_g13760, Cc03_g01070, Cc01_g13830, Cc00_g32750, Cc11_g02600, Cc02_g07140,
Cc02_g24660, Cc00_g19020, Cc01_g10520, Cc08_g13470, Cc11_g07990, Cc05_g01560, Cc09_g01080, Cc03_g12570, Cc09_g00590, Cc09_g02400, Cc02_g12310, Cc02_g25870, Cc04_g10350, Cc01_g11740, Cc05_g13810, Cc05_g15660, Cc10_g00860, Cc00_g28410, Cc00_g03390, Cc02_g04430, Cc07_g14610, Cc06_g17060, Cc04_g00650, Cc06_g17290, Cc01_g04300,
Cc04_g01900, Cc07_g04240, Cc09_g01890, Cc03_g04650, Cc10_g02060, Cc10_g11230, Cc02_g12440, Cc01_g13290, Cc00_g12340, Cc07_g01120, Cc02_g27010, Cc07_g04060, Cc09_g09060, Cc08_g09950, Cc10_g14960, Cc10_g13480, Cc06_g16620, Cc01_g06200, Cc01_g20670, Cc09_g07550, Cc00_g05140, Cc00_g13890, Cc10_g05180, Cc08_g15760, Cc02_g19250,
Cc08_g15360, Cc04_g02940, Cc11_g03150, Cc01_g02150, Cc02_g20660, Cc03_g00460, Cc06_g11560, Cc02_g23720, Cc11_g09100, Cc11_g13470, Cc02_g03540, Cc11_g10800, Cc10_g14390, Cc10_g03260, Cc08_g10850, Cc10_g01560, Cc09_g06080, Cc01_g14200, Cc07_g00730, Cc07_g08640, Cc05_g02020, Cc10_g08610, Cc02_g36050, Cc07_g08940, Cc08_g12820,
Cc04_g02860, Cc00_g18590, Cc05_g04800, Cc06_g04030, Cc10_g01840, Cc09_g03840, Cc07_g06180, Cc02_g20620, Cc02_g16240, Cc11_g07070, Cc06_g00780, Cc00_g22400, Cc07_g17260, Cc00_g02330, Cc06_g05690, Cc00_g31750, Cc06_g01840, Cc04_g08100, Cc07_g00290, Cc01_g06420, Cc08_g04040, Cc01_g21380, Cc01_g03230, Cc05_g16140, Cc04_g13500,
Cc01_g16920, Cc11_g04450, Cc10_g11250, Cc10_g03250, Cc10_g00090, Cc07_g03480, Cc08_g09880, Cc07_g06960, Cc05_g10500, Cc06_g04700, Cc02_g14450, Cc11_g06510, Cc08_g16800, Cc11_g16840, Cc00_g04810, Cc07_g17450, Cc02_g11710, Cc03_g00600, Cc06_g00180, Cc10_g11800, Cc08_g13900, Cc02_g06460, Cc06_g07570, Cc05_g10920, Cc11_g04560,
Cc04_g12410, Cc06_g20700, Cc07_g08690, Cc08_g13300, Cc01_g08380, Cc02_g02800, Cc04_g14140, Cc06_g02890, Cc11_g17350, Cc07_g07150, Cc00_g13700, Cc04_g15910, Cc02_g17660, Cc02_g01240, Cc08_g10330, Cc08_g06690, Cc04_g16860, Cc10_g09270, Cc02_g06880, Cc08_g16440, Cc02_g25390, Cc11_g04080, Cc10_g15920, Cc06_g11410, Cc02_g02400,
Cc02_g39890, Cc09_g05420, Cc06_g00500, Cc04_g15030, Cc07_g08310, Cc01_g08160, Cc11_g09170, Cc01_g11270, Cc00_g22000, Cc11_g02610, Cc02_g19060, Cc09_g09250, Cc01_g00020, Cc01_g21720, Cc00_g07900, Cc00_g03900, Cc10_g13990, Cc04_g11860, Cc00_g31390, Cc02_g21850, Cc02_g32100, Cc00_g29650, Cc07_g02630, Cc04_g12600, Cc07_g17870,
Cc04_g15930, Cc10_g05690, Cc00_g16340, Cc06_g03010, Cc00_g26620, Cc00_g06430, Cc11_g14970, Cc03_g00050, Cc02_g32190, Cc00_g08410, Cc07_g05080, Cc00_g04570, Cc11_g02710, Cc01_g05380, Cc06_g22850, Cc04_g01630, Cc07_g18320, Cc05_g02050, Cc01_g06120, Cc06_g10780, Cc02_g16950, Cc04_g07570, Cc08_g12640, Cc07_g15380, Cc11_g00270,
Cc06_g15240, Cc00_g19690, Cc01_g19640, Cc00_g05350, Cc11_g08290, Cc02_g39820, Cc07_g09590, Cc02_g18840, Cc06_g00800, Cc06_g18850, Cc11_g13220, Cc10_g03640, Cc06_g10550, Cc01_g16560, Cc01_g09510, Cc00_g21780, Cc05_g04460, Cc02_g38250, Cc00_g15990, Cc11_g03170, Cc06_g22860, Cc02_g28460, Cc02_g03380, Cc01_g14320, Cc01_g07010,
Cc01_g18000, Cc00_g06860, Cc01_g21660, Cc07_g15770, Cc01_g02050, Cc07_g08900, Cc04_g00640, Cc10_g04560, Cc06_g07040, Cc11_g16260, Cc00_g29350, Cc07_g00470, Cc11_g00390, Cc07_g11690, Cc02_g28350, Cc11_g02530, Cc00_g30810, Cc03_g05200, Cc07_g09030, Cc09_g03150, Cc00_g09680, Cc01_g06950, Cc06_g02150, Cc10_g07800, Cc11_g15880,
Cc03_g00040, Cc06_g02730, Cc09_g06500, Cc08_g09650, Cc01_g11940, Cc05_g12430, Cc11_g04650, Cc10_g03130, Cc06_g02640, Cc07_g04560, Cc00_g12040, Cc10_g06090, Cc03_g10720, Cc05_g07650, Cc11_g13510, Cc03_g10010, Cc06_g01530, Cc00_g35520, Cc08_g07440, Cc10_g05220, Cc02_g09380, Cc07_g07440, Cc09_g00340, Cc04_g15000, Cc08_g08610,
Cc07_g02750, Cc07_g16780, Cc04_g11160, Cc01_g06920, Cc03_g00780, Cc11_g07450, Cc07_g11180, Cc11_g06980, Cc03_g03380, Cc11_g00440, Cc11_g00590, Cc02_g27730, Cc00_g28220, Cc11_g02680, Cc00_g15470, Cc02_g32980, Cc11_g16250, Cc02_g18000, Cc06_g01990, Cc02_g02390, Cc02_g04450, Cc09_g02880, Cc07_g05900, Cc02_g02360, Cc01_g08170,
Cc09_g08070, Cc06_g07280, Cc10_g12200, Cc06_g05850, Cc01_g05150, Cc10_g02000, Cc02_g31150, Cc02_g37430, Cc06_g01980, Cc04_g13280, Cc05_g01700, Cc06_g02160, Cc08_g04440, Cc02_g06540, Cc02_g19020, Cc04_g02180, Cc07_g00040, Cc00_g31630, Cc00_g33640, Cc11_g09510, Cc10_g07940, Cc02_g26290, Cc09_g06810, Cc11_g03230, Cc07_g09620,
Cc04_g00720, Cc06_g11970, Cc04_g11910, Cc02_g31410, Cc06_g05460, Cc02_g03740, Cc05_g11390, Cc02_g31380, Cc07_g14440, Cc04_g09730, Cc02_g28760, Cc08_g07990, Cc07_g13980, Cc04_g07340, Cc00_g26010, Cc04_g00040, Cc09_g06050, Cc09_g06640, Cc02_g00640, Cc02_g22270, Cc02_g24460, Cc05_g16410, Cc00_g20060, Cc02_g27200, Cc01_g11440,
Cc07_g03080, Cc02_g13620, Cc08_g04640, Cc01_g20000, Cc01_g02860, Cc11_g14840, Cc11_g17070, Cc03_g14640, Cc06_g07010, Cc02_g19040, Cc10_g01930, Cc00_g32000, Cc11_g03280, Cc10_g16200, Cc02_g38540, Cc00_g11510, Cc05_g06640, Cc07_g00860, Cc00_g15520, Cc01_g16080, Cc00_g21050, Cc03_g01870, Cc00_g10810, Cc05_g00070, Cc03_g03780,
Cc11_g12540, Cc02_g04780, Cc06_g19160, Cc02_g04160, Cc01_g14920, Cc03_g14570, Cc00_g17750, Cc07_g05790, Cc02_g16130, Cc10_g10650, Cc07_g10630, Cc01_g21880, Cc09_g00580, Cc02_g19450, Cc02_g21350, Cc11_g13920, Cc00_g00970, Cc06_g04260, Cc02_g07890, Cc03_g07270, Cc11_g00690, Cc02_g04870, Cc02_g07740, Cc02_g24300, Cc00_g16010,
Cc10_g00810, Cc03_g10150, Cc00_g04850, Cc05_g08220, Cc00_g00600, Cc03_g13020, Cc05_g03190, Cc07_g08680, Cc11_g09950, Cc06_g02260, Cc06_g21690, Cc04_g05560, Cc03_g03750, Cc07_g09050, Cc00_g25440, Cc05_g15070, Cc10_g12110, Cc06_g08950, Cc08_g15830, Cc08_g16050, Cc02_g35860, Cc06_g22660, Cc06_g14670, Cc06_g09920, Cc07_g02730,
Cc11_g15610, Cc07_g19240, Cc05_g15270, Cc08_g04310, Cc00_g10610, Cc02_g24740, Cc00_g25910, Cc04_g01880, Cc06_g10510, Cc11_g12920, Cc01_g05650, Cc08_g01380, Cc06_g14000, Cc09_g03020, Cc02_g30850, Cc00_g34230, Cc10_g03630, Cc00_g10820, Cc06_g17460, Cc03_g03410, Cc06_g04350, Cc10_g01210, Cc11_g13110, Cc02_g02690, Cc01_g06470,
Cc00_g29170, Cc00_g19150, Cc08_g03020, Cc01_g08790, Cc07_g06770, Cc03_g01430, Cc02_g31750, Cc05_g11970, Cc08_g15350, Cc05_g08490, Cc03_g09870, Cc08_g05380, Cc01_g08570, Cc02_g38030, Cc07_g19630, Cc08_g00460, Cc08_g11760, Cc02_g20140, Cc11_g10030, Cc02_g00210, Cc04_g09790, Cc06_g11550, Cc00_g24650, Cc09_g09380, Cc03_g05100,
Cc03_g08290, Cc02_g34840, Cc09_g08140, Cc08_g00100, Cc09_g06070, Cc02_g34780, Cc09_g06930, Cc02_g16810, Cc02_g38480, Cc02_g19990, Cc03_g12200, Cc10_g07740, Cc06_g02860, Cc08_g12510, Cc02_g37520, Cc10_g09810, Cc10_g02170, Cc07_g18700, Cc02_g19670, Cc11_g12130, Cc01_g20680, Cc01_g03810, Cc04_g01460, Cc02_g10760, Cc11_g06900,
Cc07_g07670, Cc02_g19010, Cc06_g11160, Cc02_g19050, Cc02_g26180, Cc02_g05550, Cc06_g12380, Cc07_g00270, Cc11_g02100, Cc06_g07810, Cc04_g03340, Cc02_g12290, Cc10_g16190, Cc00_g15480, Cc06_g13990, Cc08_g12200, Cc07_g10980, Cc02_g00650, Cc11_g11790, Cc02_g34450, Cc02_g30430, Cc09_g04180, Cc00_g28060, Cc02_g13300, Cc05_g10070,
Cc01_g16820, Cc05_g12490, Cc00_g20370, Cc09_g06120, Cc11_g07230, Cc05_g09390, Cc01_g14770, Cc10_g12660, Cc01_g15080, Cc00_g22110, Cc06_g11360, Cc08_g11430, Cc07_g16870, Cc05_g05030, Cc00_g16240, Cc06_g22820, Cc07_g19370, Cc06_g07910, Cc00_g34950, Cc04_g03030, Cc00_g00470, Cc10_g06310, Cc04_g16200, Cc06_g00270, Cc02_g11200,
Cc06_g00300, Cc06_g03730, Cc02_g01870, Cc02_g11190, Cc06_g14890, Cc05_g00010, Cc08_g03220, Cc00_g20350, Cc02_g07760, Cc02_g24360, Cc06_g08410, Cc06_g16520, Cc05_g16520, Cc11_g15000, Cc02_g33810, Cc02_g32330, Cc08_g13520, Cc05_g00790, Cc02_g37300, Cc07_g15980, Cc10_g14880, Cc07_g07720, Cc00_g18800, Cc02_g17680, Cc07_g07260,
Cc02_g31480, Cc01_g17670, Cc06_g07790, Cc08_g12400, Cc04_g00090, Cc09_g08860, Cc03_g12640, Cc02_g23540, Cc07_g03290, Cc01_g11250, Cc03_g02070, Cc05_g07570, Cc07_g03740, Cc04_g08590, Cc02_g08480, Cc05_g07200, Cc10_g12550, Cc06_g05100, Cc07_g05830, Cc02_g07850, Cc07_g14630, Cc00_g22850, Cc06_g13350, Cc05_g13710, Cc08_g14160,
Cc07_g08210, Cc01_g01000, Cc10_g01420, Cc02_g04420, Cc00_g20010, Cc08_g04920, Cc07_g10610, Cc06_g06260, Cc06_g06160, Cc01_g03720, Cc02_g17480, Cc02_g02700, Cc08_g13070, Cc02_g11900, Cc06_g05170, Cc06_g12800, Cc10_g08780, Cc11_g07090, Cc11_g16910, Cc11_g00870, Cc07_g15880, Cc02_g23910, Cc03_g08960, Cc06_g21640, Cc09_g10580,
Cc06_g15600, Cc10_g01740, Cc09_g10620, Cc11_g01750, Cc00_g23270, Cc05_g16500, Cc02_g20370, Cc00_g01500, Cc03_g10050, Cc08_g09620, Cc05_g14200, Cc02_g32430, Cc10_g15650, Cc00_g03380, Cc07_g09120, Cc02_g13780, Cc02_g25560, Cc00_g24040, Cc08_g07880, Cc02_g34260, Cc09_g03390, Cc06_g17670, Cc11_g15690, Cc01_g17040, Cc02_g14030,
Cc11_g16610, Cc02_g01130, Cc02_g07970, Cc06_g00810, Cc10_g09110, Cc09_g08060, Cc10_g09570, Cc02_g04050, Cc11_g14200, Cc06_g12580, Cc05_g07860, Cc03_g08030, Cc06_g20550, Cc10_g05090, Cc11_g13800, Cc06_g11810, Cc11_g16780, Cc02_g02550, Cc05_g15580, Cc00_g14230, Cc00_g25960, Cc01_g07840, Cc05_g00730, Cc10_g11490, Cc00_g22740,
Cc00_g33450, Cc00_g06400, Cc00_g02290, Cc05_g16260, Cc03_g03150, Cc10_g00190, Cc02_g22160, Cc07_g11360, Cc10_g12880, Cc03_g04250, Cc02_g33960, Cc02_g29730, Cc01_g02870, Cc00_g06080, Cc11_g14000, Cc07_g07590, Cc04_g15960, Cc02_g08610, Cc10_g12810, Cc09_g10020, Cc09_g07540, Cc00_g33800, Cc07_g01300, Cc07_g03730, Cc00_g18160,
Cc11_g10620, Cc00_g32130, Cc02_g21700, Cc00_g35330, Cc00_g19590, Cc04_g11730, Cc02_g36380, Cc02_g00820, Cc01_g09670, Cc11_g05900, Cc02_g06100, Cc00_g33480, Cc02_g33500, Cc11_g11560, Cc07_g01420, Cc02_g15860, Cc07_g03420, Cc02_g20730, Cc11_g08560, Cc00_g31440, Cc02_g06760, Cc05_g01980, Cc11_g09610, Cc09_g02410, Cc00_g23660,
Cc07_g06200, Cc02_g06840, Cc01_g07320, Cc04_g12650, Cc01_g03620, Cc07_g04400, Cc02_g27410, Cc08_g16090, Cc11_g04490, Cc11_g11200, Cc08_g02480, Cc02_g15110, Cc02_g21430, Cc00_g16530, Cc00_g27790, Cc06_g08960, Cc04_g16160, Cc01_g16130, Cc08_g04710, Cc03_g13390, Cc07_g08430, Cc02_g05180, Cc00_g33360, Cc04_g12680, Cc03_g00160,
Cc01_g11130, Cc01_g21230, Cc11_g12070, Cc01_g17200, Cc01_g13960, Cc00_g19030, Cc08_g16520, Cc02_g19030, Cc10_g05380, Cc07_g06300, Cc08_g08160, Cc04_g01060, Cc03_g14000, Cc10_g10860, Cc07_g16110, Cc02_g25290, Cc06_g16310, Cc11_g17500, Cc01_g18060, Cc07_g15140, Cc03_g13950, Cc02_g00970, Cc00_g12090, Cc03_g04910, Cc08_g04680,
Cc02_g03390, Cc06_g08630, Cc04_g15490, Cc07_g20470, Cc06_g14810, Cc10_g15380, Cc06_g00230, Cc07_g00900, Cc00_g00770, Cc00_g18250, Cc00_g26140, Cc00_g25670, Cc00_g30650, Cc02_g03100, Cc07_g11220, Cc09_g06360, Cc08_g11900, Cc07_g19510, Cc04_g00710, Cc01_g16710, Cc06_g03910, Cc01_g12800, Cc00_g24270, Cc07_g08410, Cc01_g17430,
Cc06_g05260, Cc10_g12430, Cc09_g00040, Cc01_g21490, Cc00_g12120, Cc04_g09210, Cc04_g06640, Cc06_g18590, Cc02_g39780, Cc01_g03840, Cc02_g13080, Cc07_g10500, Cc03_g01590, Cc02_g00800, Cc10_g02430, Cc10_g12850, Cc02_g10590, Cc10_g01600, Cc00_g23620, Cc02_g23070, Cc02_g01030, Cc03_g14410, Cc01_g02190, Cc06_g02670, Cc07_g13950,
Cc06_g04040, Cc00_g05900, Cc02_g29940, Cc00_g22890, Cc00_g26750, Cc07_g12400, Cc07_g06280, Cc02_g25510, Cc01_g20560, Cc02_g17430, Cc02_g23470, Cc01_g21960, Cc00_g16860, Cc06_g07060, Cc06_g08010, Cc03_g08120, Cc01_g09020, Cc06_g21740, Cc03_g12440, Cc07_g16030, Cc00_g27900, Cc00_g20390, Cc02_g09690, Cc03_g00260, Cc07_g14260,
Cc11_g16090, Cc02_g39030, Cc07_g01610, Cc06_g19330, Cc02_g12630, Cc04_g13930, Cc02_g08440, Cc02_g22680, Cc01_g02300, Cc02_g22230, Cc00_g09480, Cc08_g17050, Cc07_g11780, Cc11_g14900, Cc10_g07360, Cc03_g04780, Cc00_g22160, Cc00_g28270, Cc11_g02320, Cc06_g17370, Cc11_g01900, Cc00_g05380, Cc02_g03680, Cc11_g15630, Cc06_g02630,
Cc10_g15680, Cc09_g07180, Cc02_g29780, Cc05_g13030, Cc04_g09910, Cc01_g20870, Cc02_g00630, Cc05_g08430, Cc02_g19700, Cc01_g15900, Cc00_g14890, Cc02_g03760, Cc04_g15660, Cc07_g08910, Cc02_g38840, Cc06_g03120, Cc06_g03720, Cc04_g12730, Cc03_g08300, Cc06_g04110, Cc07_g19490, Cc08_g15840, Cc06_g13570, Cc06_g09740, Cc10_g01230,
Cc08_g03880, Cc01_g09540, Cc05_g09910, Cc02_g06030, Cc02_g35130, Cc00_g09390, Cc01_g09610, Cc03_g01650, Cc00_g13030, Cc08_g16010, Cc04_g00690, Cc07_g18410, Cc00_g24020, Cc02_g39520, Cc00_g35450, Cc00_g08730, Cc01_g19810, Cc10_g12300, Cc05_g12810, Cc02_g22080, Cc06_g11620, Cc10_g00670, Cc08_g02890, Cc02_g29390, Cc11_g04570,
Cc04_g02310, Cc11_g10580, Cc03_g09930, Cc11_g17170, Cc05_g13140, Cc02_g23080, Cc03_g06580, Cc10_g10690, Cc05_g11810, Cc04_g07930, Cc07_g09330, Cc05_g03930, Cc02_g18830, Cc01_g21370, Cc05_g16430, Cc08_g10460, Cc11_g16130, Cc07_g05390, Cc05_g14440, Cc01_g11280, Cc07_g18090, Cc10_g12580, Cc02_g31010, Cc06_g00910, Cc04_g00950,
Cc08_g02410, Cc04_g04520, Cc02_g34860, Cc06_g17600, Cc00_g17670, Cc08_g13970, Cc02_g25880, Cc08_g10340, Cc00_g36010, Cc05_g03550, Cc04_g11410, Cc11_g07140, Cc08_g02400, Cc10_g14800, Cc07_g10750, Cc07_g20300, Cc09_g07170, Cc02_g00510, Cc02_g01800, Cc01_g02980, Cc06_g15460, Cc02_g02960, Cc06_g10850, Cc03_g15580, Cc02_g05020,
Cc02_g16990, Cc08_g16640, Cc01_g03820, Cc04_g16130, Cc05_g16420, Cc01_g16450, Cc07_g00790, Cc11_g14690, Cc09_g04250, Cc06_g05060, Cc01_g16960, Cc03_g09180, Cc05_g10720, Cc11_g14310, Cc09_g02100, Cc02_g37100, Cc03_g11110, Cc05_g07490, Cc03_g04600, Cc06_g11790, Cc00_g23530, Cc11_g10790, Cc06_g22370, Cc02_g14310, Cc01_g16060,
Cc00_g25350, Cc07_g00030, Cc03_g02720, Cc09_g04960, Cc00_g29540, Cc10_g04100, Cc09_g10030, Cc02_g08390, Cc02_g03880, Cc07_g19820, Cc11_g00920, Cc08_g13310, Cc02_g38200, Cc01_g15710, Cc07_g09600, Cc06_g19120, Cc05_g04790, Cc02_g24710, Cc08_g04080, Cc08_g02880, Cc08_g11230, Cc07_g20810, Cc00_g04250, Cc07_g12520, Cc04_g15920,
Cc03_g08380, Cc03_g14550, Cc02_g01970, Cc07_g05670, Cc00_g25020, Cc01_g14300, Cc00_g10260, Cc03_g04730, Cc05_g08380, Cc08_g00870, Cc02_g35000, Cc05_g12780, Cc04_g10180, Cc10_g02200, Cc02_g31000, Cc00_g09110, Cc01_g01680, Cc04_g06260, Cc10_g15520, Cc07_g15410, Cc06_g20470, Cc02_g06830, Cc11_g12840, Cc11_g02940, Cc10_g02440,
Cc01_g21270, Cc07_g03850, Cc05_g10970, Cc02_g37070, Cc04_g01280, Cc10_g02740, Cc09_g00410, Cc04_g06280, Cc02_g18660, Cc01_g13460, Cc09_g04100, Cc00_g00260, Cc10_g16280, Cc00_g19600, Cc10_g04310, Cc07_g16730, Cc08_g15120, Cc02_g27960, Cc04_g16670, Cc03_g03560, Cc04_g06880, Cc09_g04340, Cc06_g19340, Cc00_g25600, Cc00_g25520,
Cc10_g06770, Cc01_g19130, Cc00_g19550, Cc03_g07490, Cc10_g15100, Cc07_g18440, Cc08_g16200, Cc10_g03430, Cc02_g22410, Cc11_g13620, Cc03_g14130, Cc09_g10710, Cc00_g08950, Cc07_g02610, Cc01_g03860, Cc08_g09330, Cc06_g08670, Cc05_g08560, Cc05_g03230, Cc08_g00150, Cc04_g07710, Cc07_g19680, Cc02_g00530, Cc05_g16210, Cc04_g16220,
Cc05_g14830, Cc06_g04740, Cc08_g15050, Cc02_g38240, Cc00_g00900, Cc02_g19980, Cc04_g00170, Cc07_g19070, Cc06_g01760, Cc06_g03860, Cc02_g23760, Cc10_g06290, Cc02_g00860, Cc03_g14310, Cc02_g25370, Cc06_g21470, Cc00_g23640, Cc02_g14070, Cc01_g02410, Cc08_g02580, Cc05_g00190, Cc05_g11330, Cc11_g11520, Cc10_g14220, Cc05_g05710,
Cc09_g04600, Cc01_g13250, Cc02_g24280, Cc05_g08850, Cc01_g12050, Cc05_g07640, Cc01_g14620, Cc00_g26030, Cc10_g00510, Cc05_g08270, Cc02_g22620, Cc07_g18330, Cc09_g02170, Cc07_g18520, Cc02_g18240, Cc01_g01430, Cc04_g11610, Cc02_g30500, Cc07_g05280, Cc03_g07220, Cc02_g33860, Cc02_g35010, Cc02_g39590, Cc06_g06480, Cc02_g38560,
Cc01_g02120, Cc07_g07050, Cc03_g05790, Cc05_g07160, Cc06_g10150, Cc11_g07170, Cc07_g02040, Cc05_g10580, Cc07_g07970, Cc06_g17570, Cc01_g17240, Cc09_g10730, Cc01_g16790, Cc03_g02820, Cc02_g34570, Cc11_g00130, Cc00_g27830, Cc02_g38430, Cc05_g02040, Cc07_g08170, Cc02_g00840, Cc10_g00620, Cc08_g06970, Cc07_g05660, Cc06_g10370,
Cc07_g03350, Cc09_g00830, Cc06_g03190, Cc01_g03260, Cc02_g34220, Cc07_g11570, Cc02_g29350, Cc11_g11890, Cc07_g00090, Cc05_g12150, Cc02_g22900, Cc08_g08020, Cc00_g15000, Cc01_g19890, Cc02_g13640, Cc08_g00840, Cc04_g01910, Cc02_g34890, Cc07_g16010, Cc00_g35990, Cc02_g09340, Cc10_g01880, Cc00_g32250, Cc02_g38210, Cc06_g05330,
Cc09_g06330, Cc07_g01000, Cc06_g01240, Cc02_g00260, Cc08_g16890, Cc01_g14800, Cc01_g14790, Cc01_g02200, Cc02_g13990, Cc06_g12410, Cc01_g03070, Cc00_g16880, Cc10_g10790, Cc05_g15180, Cc05_g08390, Cc10_g13970, Cc10_g08630, Cc09_g10400, Cc05_g03600, Cc00_g24120, Cc00_g13040, Cc01_g03850, Cc03_g00860, Cc06_g10490, Cc08_g08220,
Cc04_g07470, Cc11_g11710, Cc02_g31720, Cc02_g37020, Cc01_g13990, Cc10_g11710, Cc06_g03180, Cc02_g09190, Cc05_g03670, Cc05_g02510, Cc02_g39410, Cc02_g37830, Cc09_g07160, Cc04_g05970, Cc11_g11310, Cc07_g15220, Cc01_g03320, Cc02_g16430, Cc10_g04210, Cc08_g00080, Cc10_g15800, Cc00_g28140, Cc00_g03030, Cc06_g01130, Cc08_g15100,
Cc09_g04310, Cc06_g00170, Cc03_g00320, Cc03_g00340, Cc10_g09250, Cc07_g09000, Cc06_g09080, Cc03_g07650, Cc02_g37620, Cc01_g18390, Cc07_g11230, Cc06_g02400, Cc07_g15080, Cc10_g00640, Cc05_g02700, Cc10_g07080, Cc06_g15680, Cc02_g06450, Cc06_g06130, Cc07_g00280, Cc03_g00330, Cc02_g09060, Cc01_g17710, Cc10_g12170, Cc02_g05740,
Cc02_g20770, Cc02_g06980, Cc05_g09540, Cc02_g34900, Cc10_g09940, Cc04_g09430, Cc08_g03820, Cc02_g10170, Cc06_g07770, Cc06_g16800, Cc04_g03730, Cc00_g22420, Cc01_g00060, Cc06_g09070, Cc01_g04180, Cc00_g15010, Cc01_g09090, Cc05_g04600, Cc00_g20160, Cc02_g39230, Cc02_g39990, Cc01_g14150, Cc00_g15020, Cc11_g03960, Cc03_g08850,
Cc07_g12170, Cc07_g18710, Cc09_g07280, Cc04_g08480, Cc02_g05210, Cc06_g00160, Cc08_g05450, Cc05_g00830, Cc08_g03230, Cc00_g14660, Cc09_g02810, Cc10_g04450, Cc00_g22950, Cc04_g00270, Cc01_g03380, Cc07_g08450, Cc00_g10470, Cc00_g02010, Cc08_g01520, Cc08_g14490, Cc10_g03940, Cc10_g09910, Cc04_g09470, Cc05_g09930, Cc07_g03320,
Cc03_g01570, Cc07_g17980, Cc06_g12180, Cc02_g02370, Cc11_g12680, Cc00_g00750, Cc02_g00330, Cc00_g17040, Cc01_g11380, Cc04_g08570, Cc07_g00650, Cc10_g07950, Cc06_g10830, Cc06_g00190, Cc05_g05980, Cc04_g00730, Cc04_g04970, Cc01_g00330, Cc01_g08300, Cc02_g24600, Cc02_g23620, Cc08_g02600, Cc08_g01930, Cc10_g02120, Cc11_g13870,
Cc01_g05980, Cc11_g07520, Cc00_g13790, Cc00_g15820, Cc01_g18670, Cc05_g15950, Cc10_g01000, Cc02_g23880, Cc11_g01300, Cc07_g16990, Cc02_g33380, Cc07_g10690, Cc02_g34800, Cc00_g22660, Cc07_g19920, Cc05_g10660, Cc07_g04100, Cc07_g08930, Cc03_g11050, Cc05_g09680, Cc06_g04770, Cc01_g05730, Cc00_g08930, Cc04_g02650, Cc09_g08780,
Cc08_g16460, Cc05_g04470, Cc11_g14420, Cc09_g02320, Cc00_g17020, Cc00_g28400, Cc07_g21100, Cc11_g00820, Cc05_g14970, Cc00_g00460, Cc06_g03420, Cc02_g21590, Cc05_g14380, Cc03_g09170, Cc07_g15690, Cc07_g02030, Cc01_g19880, Cc00_g31420, Cc10_g11630, Cc02_g11430, Cc00_g31210, Cc06_g10440, Cc00_g24800, Cc06_g09700, Cc07_g12900,
Cc03_g13370, Cc06_g20990, Cc11_g03930, Cc01_g06940, Cc01_g04420, Cc02_g13770, Cc00_g12790, Cc07_g06190, Cc01_g15940, Cc08_g06680
